Clusters of the STRING functional association network
Organism: Aspergillus nidulans FGSC A4
Each line gives the genes, then the name.

apdG, apdR, apdA, apdD, apdC -> Mixed, incl. Phosphopantetheine attachment site, and Acyl-CoA dehydrogenase, conserved site
ANIA_03873, ANIA_11090, ANIA_10971, ANIA_08646, ANIA_08336, ANIA_02152 -> Alcohol dehydrogenase (NAD+) activity, and TauD/TfdA-like domain
ANIA_06332, ANIA_06844, ANIA_04174, ANIA_08396, ANIA_02860, ANIA_02098, ANIA_01586, ANIA_02532, ANIA_00593, alcC, aldA, facA, alcB, pdcA, ANIA_09034, ANIA_08985, ANIA_08744, ANIA_08587, ANIA_08454, ANIA_07641, ANIA_07140, ANIA_06658, ANIA_06402, ANIA_06092, ANIA_05833, ANIA_05690, ANIA_05435, AN4914, ANIA_04126, ANIA_03591, ANIA_03537, ANIA_03291, ANIA_03030, ANIA_02335, ANIA_02207, ANIA_02061, ANIA_01689, ANIA_01547, ANIA_00613 -> beta-Alanine metabolism, and Pyruvate metabolism
ANIA_06844, ANIA_08396, ANIA_02860, ANIA_02098, ANIA_00593, alcC, aldA, facA, pdcA, ANIA_09034, ANIA_08985, ANIA_08744, ANIA_08587, ANIA_05833, ANIA_05435, AN4914, ANIA_04126, ANIA_03591, ANIA_03030, ANIA_02335, ANIA_01689, ANIA_01547 -> Pyruvate metabolism, and Valine catabolic process
ANIA_06844, ANIA_02098, ANIA_00593, aldA, facA, ANIA_09034, ANIA_08744, ANIA_08587, ANIA_05833, ANIA_05435, AN4914, ANIA_04126, ANIA_03591, ANIA_02335, ANIA_01689, ANIA_01547 -> Pyruvate metabolism, and Valine catabolic process
ANIA_02098, aldA, facA, ANIA_09034, ANIA_08744, ANIA_08587, ANIA_05833, AN4914, ANIA_04126, ANIA_01689, ANIA_01547 -> Pyruvate metabolism
ANIA_08832, ANIA_00692, ANIA_10170, ANIA_06599, ANIA_05390 -> aminoacyl-tRNA hydrolase activity, and OBG-type guanine nucleotide-binding (G) domain
ANIA_02098, ANIA_08587, ANIA_04126, ANIA_01689, ANIA_01547 -> Mixed, incl. Lactate 2-monooxygenase, FMN-binding domain, and acetyl-CoA hydrolase activity
ANIA_06844, ANIA_00593, ANIA_05435, ANIA_03591, ANIA_02335 -> Valine catabolic process, and 3-hydroxyisobutyrate dehydrogenase-related, conserved site
ANIA_08396, ANIA_02860, alcC, pdcA, ANIA_08985, ANIA_03030 -> Glycolytic fermentation, and Cinnamyl alcohol dehydrogenase-like
ANIA_06332, ANIA_04174, ANIA_01586, ANIA_02532, alcB, ANIA_08454, ANIA_07641, ANIA_07140, ANIA_06658, ANIA_06402, ANIA_06092, ANIA_05690, ANIA_03537, ANIA_03291, ANIA_02207, ANIA_02061 -> Mixed, incl. Copper amine oxidase, and Methyltransferase domain
ANIA_06332, ANIA_04174, ANIA_01586, ANIA_07140, ANIA_06092 -> Lactoylglutathione lyase activity, and Copper amine oxidase
ANIA_06402, ANIA_03537, ANIA_03291, ANIA_02207, ANIA_02061 -> Methyltransferase domain, and Flavin amine oxidase
ANIA_03699, AN11015, ANIA_10671, ANIA_10368, ANIA_11177, ANIA_10192, ANIA_10197, ANIA_00024, ANIA_01088, ANIA_09288, ANIA_08782, ANIA_08628, ANIA_08356, ANIA_07632, ANIA_06861, ANIA_06813, ANIA_06808, ANIA_06636, ANIA_05913, ANIA_05434, ANIA_05355, ANIA_05234, ANIA_03703, ANIA_01868, ANIA_01371, ANIA_01291, ANIA_00875, ANIA_00294, ANIA_00100 -> Mixed, incl. Ethanol oxidation, and SUMOylation of transcription cofactors
ANIA_10192, ANIA_10197, ANIA_01088, ANIA_09288, ANIA_08628, ANIA_06861, ANIA_06813, ANIA_06636, ANIA_05913, ANIA_05355, ANIA_05234, ANIA_03703, ANIA_01371, ANIA_00294, ANIA_00100 -> Alcohol dehydrogenase activity, zinc-dependent, and SUMOylation of transcription cofactors
ANIA_10192, ANIA_10197, ANIA_01088, ANIA_08628, ANIA_06861, ANIA_06813, ANIA_06636, ANIA_05234, ANIA_03703, ANIA_01371 -> Mixed, incl. Alcohol dehydrogenase activity, zinc-dependent, and Interconversion of 2-oxoglutarate and 2-hydroxyglutarate
ANIA_10192, ANIA_10197, ANIA_01088, ANIA_08628, ANIA_05234 -> Alcohol dehydrogenase activity, zinc-dependent, and EthD domain
atp25, ANIA_10713, ANID_20013, ANIA_08811, ANIA_08225, ANIA_06891, ANIA_05741, ANIA_03635, ANIA_03212, ANIA_01667 -> Mixed, incl. Ribosomal protein L26/L24, KOW domain, and Survival protein SurE
AN11015, ANIA_10671, ANIA_10368, ANIA_00024, ANIA_08782, ANIA_08356, ANIA_07632, ANIA_06808, ANIA_05434, ANIA_01868, ANIA_01291 -> Ethanol oxidation, and Midbody
ANIA_08782, ANIA_07632, ANIA_06808, ANIA_05434, ANIA_01868 -> Ethanol oxidation, and Esterase-like
ANIA_10713, ANID_20013, ANIA_08811, ANIA_06891, ANIA_05741 -> Mixed, incl. Ribosomal protein L26/L24, KOW domain, and DNA strand exchange activity
ANIA_08664, ANIA_09363, ANIA_05178, ANIA_04855, ANIA_00764 -> Hydroxyquinol/catechol 1,2-dioxygenase, and Iron-containing alcohol dehydrogenase
ANIA_10764, ANIA_03601, ANIA_03573, ANIA_10612, ANIA_10602, ANIA_11099, ANIA_10883, ANIA_07141, ANIA_11086, ANIA_01899, ANIA_01809, ANIA_10185, ANIA_00609, ANIA_00477, ANIA_10080, ANIA_00401, ANIA_00991, maiA, hmgA, fahA, ANIA_09198, ANIA_09031, ANIA_08614, ANIA_08539, ANIA_08460, ANIA_08161, ANIA_08108, ANIA_07834, ANIA_07656, ANIA_07508, ANIA_07064, ANIA_06390, ANIA_06236, ANIA_06234, ANIA_05782, ANIA_05380, ANIA_05279, ANIA_05276, ANIA_05262, ANIA_04012, ANIA_03896, ANIA_03377, ANIA_03017, ANIA_02930, ANIA_02779, ANIA_02777, ANIA_02645, ANIA_02118, ANIA_01585, ANIA_01541, ANIA_01140, ANIA_00788, ANIA_00758, ANIA_00740, ANIA_00608 -> Mixed, incl. Fumarylacetoacetase-like, C-terminal, and Oxidoreductase activity, acting on the aldehyde or oxo group of donors, NAD or NADP as acceptor
ANIA_03573, ANIA_10612, ANIA_10883, ANIA_07141, ANIA_01899, ANIA_01809, ANIA_10185, ANIA_00477, ANIA_00401, maiA, hmgA, fahA, ANIA_09198, ANIA_09031, ANIA_08460, ANIA_08161, ANIA_08108, ANIA_07834, ANIA_07656, ANIA_07064, ANIA_06390, ANIA_05782, ANIA_05380, ANIA_05262, ANIA_04012, ANIA_03896, ANIA_03377, ANIA_03017, ANIA_02930, ANIA_02645, ANIA_01585, ANIA_01541, ANIA_01140, ANIA_00788, ANIA_00740 -> Mixed, incl. Fumarylacetoacetase-like, C-terminal, and Tyrosine catabolic process
ANIA_03573, ANIA_10612, ANIA_10883, ANIA_07141, ANIA_09198, ANIA_08460, ANIA_07834, ANIA_07064, ANIA_05782, ANIA_05380, ANIA_05262, ANIA_03896, ANIA_03377, ANIA_03017, ANIA_02930, ANIA_01585, ANIA_01541, ANIA_00740 -> Mixed, incl. Fumarylacetoacetase-like, C-terminal, and Aldehyde dehydrogenase LUC3-like
ANIA_03573, ANIA_09198, ANIA_07064, ANIA_03896, ANIA_02930, ANIA_01585, ANIA_01541 -> Aldehyde dehydrogenase LUC3-like, and Fumarylacetoacetase-like, C-terminal
ANIA_10883, ANIA_07141, ANIA_08460, ANIA_05782, ANIA_05262, ANIA_03017 -> Mixed, incl. Epoxide hydrolase, and Glyoxalase/fosfomycin resistance/dioxygenase domain
ANIA_01899, ANIA_01809, ANIA_10185, ANIA_00477, ANIA_00401, maiA, hmgA, fahA, ANIA_08108, ANIA_07656, ANIA_06390, ANIA_04012, ANIA_01140 -> Tyrosine catabolic process, and Collagen degradation
ANIA_01899, maiA, hmgA, fahA, ANIA_08108, ANIA_06390, ANIA_04012, ANIA_01140 -> Tyrosine catabolic process
ANIA_10764, ANIA_03601, ANIA_10602, ANIA_11099, ANIA_11086, ANIA_00609, ANIA_10080, ANIA_00991, ANIA_08614, ANIA_08539, ANIA_07508, ANIA_06236, ANIA_06234, ANIA_05279, ANIA_05276, ANIA_02118, ANIA_00758, ANIA_00608 -> Mixed, incl. Siderophore metabolic process, and 2-amino-3-carboxymuconate-6-semialdehyde decarboxylase
ANIA_10764, ANIA_11086, ANIA_00609, ANIA_10080, ANIA_00991, ANIA_08614, ANIA_08539, ANIA_07508, ANIA_06236, ANIA_06234, ANIA_00758, ANIA_00608 -> Mixed, incl. Siderophore metabolic process, and Cellular response to iron ion starvation
ANIA_10764, ANIA_00609, ANIA_10080, ANIA_08539, ANIA_06236, ANIA_06234 -> Siderophore biosynthesis protein domain, and Cellular response to iron ion starvation
ANIA_11086, ANIA_00991, ANIA_08614, ANIA_07508, ANIA_00758, ANIA_00608 -> Mixed, incl. Siderophore metabolic process, and Cupin 2, conserved barrel
ANIA_03601, ANIA_10602, ANIA_11099, ANIA_05279, ANIA_05276, ANIA_02118 -> Mixed, incl. 2-amino-3-carboxymuconate-6-semialdehyde decarboxylase, and Flavin amine oxidase
ANIA_08122, ANIA_07373, ANIA_02598, ANIA_08966, ANIA_11221, ANIA_00045, ANIA_07557, ANIA_06782, ANIA_06026, ANIA_04050, ANIA_03205, ANIA_00469, ANIA_00418 -> Mixed, incl. Urea active transporter, and Proline dehydrogenase
ANIA_07373, ANIA_11221, ANIA_07557, ANIA_06026, ANIA_04050, ANIA_03205 -> Proline dehydrogenase, and Urea active transporter
ANIA_02598, ANIA_08966, ANIA_00045, ANIA_06782, ANIA_00469 -> Solute:sodium symporter activity, and SPX domain
ANIA_10815, ANIA_10494, ANIA_03679, ANIA_04540, ANIA_02715, ANIA_01919, ANIA_10269, ANIA_02470, ANIA_00599, ANIA_10094, ANIA_00443, ANIA_00998, ANIA_01139, ANIA_09164, ANIA_09114, ANIA_09002, ANIA_08642, ANIA_08406, ANIA_07976, ANIA_07471, ANIA_07156, ANIA_07122, ANIA_06315, ANIA_05330, ANIA_05123, ANIA_05119, ANIA_04344, ANIA_03700, ANIA_03553, ANIA_03524, ANIA_03333, ANIA_03305, ANIA_03202, ANIA_02866, ANIA_02592, ANIA_02478, ANIA_02402, ANIA_02374, ANIA_02158, ANIA_02013, ANIA_01938, ANIA_01885, ANIA_01866, ANIA_01739, ANIA_01596, ANIA_00521, ANIA_00036 -> Mixed, incl. The canonical retinoid cycle in rods (twilight vision), and Oxidoreductase family, NAD-binding Rossmann fold
ANIA_10815, ANIA_10494, ANIA_03679, ANIA_04540, ANIA_02715, ANIA_01919, ANIA_10269, ANIA_02470, ANIA_00599, ANIA_10094, ANIA_00443, ANIA_00998, ANIA_01139, ANIA_09164, ANIA_09114, ANIA_09002, ANIA_08642, ANIA_08406, ANIA_07976, ANIA_07471, ANIA_07156, ANIA_07122, ANIA_06315, ANIA_05330, ANIA_04344, ANIA_03700, ANIA_03524, ANIA_03333, ANIA_03305, ANIA_03202, ANIA_02866, ANIA_02592, ANIA_02478, ANIA_02402, ANIA_02374, ANIA_02158, ANIA_02013, ANIA_01885, ANIA_01739, ANIA_01596, ANIA_00521, ANIA_00036 -> Mixed, incl. The canonical retinoid cycle in rods (twilight vision), and Oxidoreductase family, NAD-binding Rossmann fold
ANIA_10494, ANIA_03679, ANIA_04540, ANIA_01919, ANIA_02470, ANIA_00599, ANIA_10094, ANIA_00443, ANIA_00998, ANIA_01139, ANIA_09164, ANIA_09114, ANIA_09002, ANIA_08642, ANIA_08406, ANIA_07976, ANIA_07471, ANIA_07156, ANIA_07122, ANIA_05330, ANIA_04344, ANIA_03700, ANIA_03524, ANIA_03333, ANIA_03202, ANIA_02866, ANIA_02592, ANIA_02478, ANIA_02402, ANIA_02374, ANIA_02158, ANIA_02013, ANIA_01885, ANIA_01739, ANIA_01596, ANIA_00521, ANIA_00036 -> Mixed, incl. Oxidoreductase family, NAD-binding Rossmann fold, and Formation of xylulose-5-phosphate
